Organism: Amborella trichopoda
Source: AmborellaCyc enzyme list, placed on PMN pathways by enzyme name (computationally predicted pathway/genome database)

Reactions in order:
1. β-D-fructofuranose 6-phosphate + D-glyceraldehyde 3-phosphate <=> D-erythrose 4-phosphate + D-xylulose 5-phosphate (EC 2.2.1.1)
   enzyme: transketolase, encoded by V1.0_SCAFFOLD00056.151, V1.0_SCAFFOLD00009.67, V1.0_SCAFFOLD00009.433, V1.0_SCAFFOLD00009.66, V1.0_SCAFFOLD00058.18
2. β-D-fructofuranose 6-phosphate + D-erythrose 4-phosphate <=> D-sedoheptulose 7-phosphate + D-glyceraldehyde 3-phosphate (EC 2.2.1.2)
   enzyme: transaldolase, encoded by V1.0_SCAFFOLD00016.40, V1.0_SCAFFOLD00085.3
3. D-sedoheptulose 7-phosphate + D-glyceraldehyde 3-phosphate <=> D-ribose 5-phosphate + D-xylulose 5-phosphate (EC 2.2.1.1)
   enzyme: transketolase, encoded by V1.0_SCAFFOLD00056.151, V1.0_SCAFFOLD00009.67, V1.0_SCAFFOLD00009.433, V1.0_SCAFFOLD00009.66, V1.0_SCAFFOLD00058.18
4. D-ribose 5-phosphate <=> D-ribulose 5-phosphate (EC 5.3.1.6)
   enzyme: ribose-5-phosphate isomerase, encoded by V1.0_SCAFFOLD00092.135, V1.0_SCAFFOLD00007.160, V1.0_SCAFFOLD00095.2, V1.0_SCAFFOLD00032.9, V1.0_SCAFFOLD00105.59, V1.0_SCAFFOLD00002.613
5. D-xylulose 5-phosphate <=> D-ribulose 5-phosphate (EC 5.1.3.1)
   enzyme: ribulose-phosphate 3-epimerase, encoded by V1.0_SCAFFOLD00013.197, V1.0_SCAFFOLD00078.34
   follows step 3
6. D-ribulose 5-phosphate + ATP => H+ + D-ribulose-1,5-bisphosphate + ADP (EC 2.7.1.19)
   enzyme: phosphoribulokinase, encoded by V1.0_SCAFFOLD00048.87
   follows step 4
7. D-ribulose-1,5-bisphosphate + CO2 + H2O => 2 3-phospho-D-glycerate + 2 H+ (EC 4.1.1.39)
   enzyme: ribulose bisphosphate carboxylase, encoded by V1.0_SCAFFOLD00025.372, V1.0_SCAFFOLD00334.4, V1.0_SCAFFOLD00001.548, V1.0_SCAFFOLD00012.115, V1.0_SCAFFOLD00606.2, V1.0_SCAFFOLD00081.63, V1.0_SCAFFOLD00079.19, V1.0_SCAFFOLD00054.12
8. 3-phospho-D-glycerate <=> 2-phospho-D-glycerate (EC 5.4.2.12)
   enzyme: 2,3-bisphosphoglycerate-independent phosphoglycerate mutase, encoded by V1.0_SCAFFOLD00077.211, V1.0_SCAFFOLD00046.82, V1.0_SCAFFOLD00049.112
9. 2-phospho-D-glycerate <=> phosphoenolpyruvate + H2O (EC 4.2.1.11)
   enzyme: enolase, encoded by V1.0_SCAFFOLD00029.271, V1.0_SCAFFOLD00041.34, V1.0_SCAFFOLD00006.264, V1.0_SCAFFOLD02697.1
   follows step 7
10. H+ + phosphoenolpyruvate + ADP => pyruvate + ATP (EC 2.7.1.40)
   enzyme: pyruvate kinase, encoded by V1.0_SCAFFOLD00040.285, V1.0_SCAFFOLD00171.30, V1.0_SCAFFOLD00001.126, V1.0_SCAFFOLD00149.29, V1.0_SCAFFOLD00053.28, V1.0_SCAFFOLD00053.7, V1.0_SCAFFOLD00024.53, V1.0_SCAFFOLD00119.68, V1.0_SCAFFOLD00071.95, V1.0_SCAFFOLD00033.63, V1.0_SCAFFOLD00002.548
   follows step 7

Genes (42): V1.0_SCAFFOLD00056.151, V1.0_SCAFFOLD00009.67, V1.0_SCAFFOLD00009.433, V1.0_SCAFFOLD00009.66, V1.0_SCAFFOLD00058.18, V1.0_SCAFFOLD00016.40, V1.0_SCAFFOLD00085.3, V1.0_SCAFFOLD00092.135, V1.0_SCAFFOLD00007.160, V1.0_SCAFFOLD00095.2, V1.0_SCAFFOLD00032.9, V1.0_SCAFFOLD00105.59, V1.0_SCAFFOLD00002.613, V1.0_SCAFFOLD00013.197, V1.0_SCAFFOLD00078.34, V1.0_SCAFFOLD00048.87, V1.0_SCAFFOLD00025.372, V1.0_SCAFFOLD00334.4, V1.0_SCAFFOLD00001.548, V1.0_SCAFFOLD00012.115, V1.0_SCAFFOLD00606.2, V1.0_SCAFFOLD00081.63, V1.0_SCAFFOLD00079.19, V1.0_SCAFFOLD00054.12, V1.0_SCAFFOLD00077.211, V1.0_SCAFFOLD00046.82, V1.0_SCAFFOLD00049.112, V1.0_SCAFFOLD00029.271, V1.0_SCAFFOLD00041.34, V1.0_SCAFFOLD00006.264, V1.0_SCAFFOLD02697.1, V1.0_SCAFFOLD00040.285, V1.0_SCAFFOLD00171.30, V1.0_SCAFFOLD00001.126, V1.0_SCAFFOLD00149.29, V1.0_SCAFFOLD00053.28, V1.0_SCAFFOLD00053.7, V1.0_SCAFFOLD00024.53, V1.0_SCAFFOLD00119.68, V1.0_SCAFFOLD00071.95, V1.0_SCAFFOLD00033.63, V1.0_SCAFFOLD00002.548

This is the pathway Rubisco shunt

Identifier: PWY-5723
Pathway class: Generation of Precursor Metabolites and Energy
Linked pathways: pyruvate -> pyruvate decarboxylation to acetyl CoA
Evidence in the reference record: computational

Summary (from the reference record of this pathway):
Oil is a major carbon reserve in most plant seeds. Conversion of carbohydrates to oil is generally achieved by glycolysis I (from glucose 6-phosphate) and glycolysis IV (plant cytosol). Pyruvate, the end product of glycolysis, is further decarboxylated to acetyl-CoA, the precursor for fatty acid and oil biosynthesis. However, in the process, one-third of carbon is lost as CO2. An elegant experiment recently reported by Schwender et. al.[PMID 15592419], illustrated the existence of a Rubisco shunt. Comparing to glycolysis, the Rubisco shunt results in an increase of carbon conversion efficiency, yielding 20% more acetyl-CoA with 40% less carbon loss. They further showed that in oilseed rape, the Rubisco shunt is responsible for the production of 37% -75% of phosphoglycerate in the developing embryo. There are three stages in the Rubisco shunt. Stage I is composed of the non-oxidative pentose phosphate pathway (in reverse direction of what is shown in pentose phosphate pathway (non-oxidative branch)), where a series re-arrangement of carbon skeleton converts the six-carbon sugar fructose-6-phosphate to the five-carbon sugar ribulose-5-phosphate. Ribulose-5-phosphate is further converted to ribulose-1,5-bisphosphate. The net change is: 5 fructose-6-phosphate = 6 ribulose-1,5-bisphosphate Stage II is catalyzed by the carboxylase activity of Rubisco, which fixes one molecule CO2 with one molecule ribulose-1,5-bisphosphate yielding two molecules three-carbon phosphoglycerate. The net change is: 6 ribulose-1,5-bisphosphate + 6 CO2 = 12 phosphoglycerate In stage III, phosphoglycerate is converted to pyruvate via the later steps of glycolysis. Pyruvate is further metabolized to acetyl-CoA which fuels fatty acid biosynthesis (fatty acid biosynthesis initiation I and seed oil (diacylglycerol and triacylglycerol biosynthesis) accumulation. The net change is: 12 phosphoglycerate = 12 acetyl-CoA + 12 CO2 Overall, the net carbon stoichiometry via Rubisco shunt is: 5 fructose-6-phosphate = 12 acetyl-CoA + 6 CO2 Comparing to glycolysis: 5 fructose-6-phosphate = 10 acetyl-CoA + 10 CO2 Thus Rubisco shunt allows the conversion of carbohydrate into 20% more acetyl-CoA than glycolysis, and has 40% less carbon loss as CO2. Note that there is no active Calvin-Benson-Bassham cycle following the Rubisco step in developing seeds. This allows the continuation of Rubisco shunt to stage III. The whole pathway is located in the plastid.
